Valine, leucine and isoleucine degradation in unclassified Porphyromonas (metagenomic species pangenome msp_1600)
Subsystem of Gut microbiome atlas model msp_1600, a genome-scale metabolic model of unclassified Porphyromonas (metagenomic species pangenome msp_1600). It holds 4 reactions.
The model file names no subsystems; reactions are grouped by the subsystem or pathway that their identifiers have in BiGG, VMH, KEGG or MetaCyc, so a group may be only a fragment of its pathway.

- L-methylmalonyl-CoA ⇌ Succinyl-CoA in the cytosol. (R)-2-Methyl-3-oxopropanoyl-CoA CoA-carbonylmutase (EC 5.4.99.2), no gene assigned.
- ATP + Propionyl-CoA + H2CO3 → ADP + Phosphate + H+ + D-methylmalonyl-CoA in the cytosol. Propanoyl-CoA:carbon-dioxide ligase (ADP-forming) (EC 6.4.1.3), no gene assigned.
- FADH2 + Dimethylacryloyl-CoA → FAD + Isovaleryl-CoA in the cytosol. 3-Methylbutanoyl-CoA:(acceptor) 2,3-oxidoreductase (EC 1.3.99.3, 1.3.99.10), no gene assigned.
- ATP + H2CO3 + Dimethylacryloyl-CoA ⇌ ADP + Phosphate + H+ + 3-Methylglutaconyl-CoA in the cytosol. 3-Methylcrotonoyl-CoA:carbon-dioxide ligase (ADP-forming) (EC 6.4.1.4), no gene assigned.